A KEGG organism pathway
Organism: Brevibacillus ruminantium (Prokaryotes > Bacteria > Bacilli > Brevibacillus)
Projected from a reference pathway through KEGG orthologs, so not all of it need apply to this organism.

## Reactions
  UDP-glucose => UDP-glucuronate. UDP-glucose + H2O + 2 NAD+ <=> UDP-glucuronate + 2 NADH + 2 H+ (R00286, EC 1.1.1.22). Catalysed by UDPglucose 6-dehydrogenase: NDK47_14850.
  UDP-N-acetyl-alpha-D-glucosamine => N-Acetyl-D-mannosamine. UDP-N-acetyl-alpha-D-glucosamine + H2O <=> N-Acetyl-D-mannosamine + UDP (R00414, EC 3.2.1.183). Catalysed by UDP-N-acetylglucosamine 2-epimerase (hydrolysing): neuC (NDK47_24975).
  D-Glucose 1-phosphate => dTDP-glucose. dTTP + D-Glucose 1-phosphate <=> Diphosphate + dTDP-glucose (R02328, EC 2.7.7.24). Catalysed by glucose-1-phosphate thymidylyltransferase: NDK47_14870.
  UDP-N-acetyl-alpha-D-glucosamine => UDP-N-acetyl-2-amino-2-deoxy-D-glucuronate. UDP-N-acetyl-alpha-D-glucosamine + 2 NAD+ + H2O <=> UDP-N-acetyl-2-amino-2-deoxy-D-glucuronate + 2 NADH + 2 H+ (R00421, EC 1.1.1.136). Catalysed by UDP-N-acetyl-D-glucosamine dehydrogenase: NDK47_07515, NDK47_14565, NDK47_19780.
  UDP-N-acetyl-alpha-D-glucosamine <=> UDP-N-acetyl-D-mannosamine (R00420, EC 5.1.3.14). Catalysed by UDP-N-acetylglucosamine 2-epimerase (non-hydrolysing): wecB (NDK47_25505).
  D-Mannose 1-phosphate <=> GDP-mannose. GTP + D-Mannose 1-phosphate <=> Diphosphate + GDP-mannose (R00885, EC 2.7.7.13). Catalysed by mannose-1-phosphate guanylyltransferase / mannose-6-phosphate isomerase: NDK47_14240; mannose-1-phosphate guanylyltransferase / phosphomannomutase: NDK47_10125.
  N-Acetyl-alpha-D-glucosamine 1-phosphate => UDP-N-acetyl-alpha-D-glucosamine. UTP + N-Acetyl-alpha-D-glucosamine 1-phosphate <=> Diphosphate + UDP-N-acetyl-alpha-D-glucosamine (R00416, EC 2.7.7.23). Catalysed by bifunctional UDP-N-acetylglucosamine pyrophosphorylase / glucosamine-1-phosphate N-acetyltransferase: glmU (NDK47_00665).

## Compounds on the reference map, across all species
UDP-glucose; UDP-N-acetyl-alpha-D-glucosamine; UDP-alpha-D-galactose; D-Fructose 6-phosphate; GDP-mannose; D-Glucose 1-phosphate; CMP-N-acetylneuraminate; UDP-glucuronate; UDP-N-acetyl-D-galactosamine; N-Acetylneuraminate; D-Mannose 6-phosphate; GDP-L-fucose; CDP-glucose; UDP-D-galacturonate; D-Mannose 1-phosphate; N-Acetyl-D-mannosamine; dTDP-4-dehydro-beta-L-rhamnose; dTDP-glucose; UDP-N-acetyl-D-mannosamine; CDP-4-dehydro-6-deoxy-D-glucose; GDP-4-dehydro-6-deoxy-D-mannose; CDP-abequose; UDP-L-iduronate; GDP-6-deoxy-D-talose; GDP-6-deoxy-D-mannose; dTDP-6-deoxy-beta-L-talose; dTDP-L-rhamnose; CDP-3,6-dideoxy-D-glucose; CDP-3,6-dideoxy-D-mannose; UDP-alpha-D-galactofuranose; dTDP-4-amino-4,6-dideoxy-D-glucose; CDP-4-dehydro-3,6-dideoxy-D-glucose; dTDP-4-amino-4,6-dideoxy-D-galactose; N-Acetyl-alpha-D-glucosamine 1-phosphate; UDP-N-acetyl-2-amino-2-deoxy-D-glucuronate; UDP-2-acetamido-4-dehydro-2,6-dideoxyglucose; UDP-2-acetamido-4-amino-2,4,6-trideoxy-alpha-D-glucose; dTDP-4-acetamido-4,6-dideoxy-D-glucose; UDP-N-acetyl-D-mannosaminouronate; dTDP-D-fucose; dTDP-4-oxo-6-deoxy-D-glucose; dTDP-3-oxo-6-deoxy-D-glucose; dTDP-3-amino-3,6-dideoxy-D-glucose; UDP-N-acetyl-D-galactosaminuronic acid; CDP-4-dehydro-3,6-dideoxy-D-glucose epimer; CDP-ascarylose; UDP-2,3-diacetamido-2,3-dideoxy-alpha-D-glucuronate; UDP-2,3-diacetamido-2,3-dideoxy-alpha-D-mannuronate; UDP-2-acetamido-2,6-dideoxy-beta-L-arabino-hexos-4-ulose; dTDP-3-amino-3,6-dideoxy-alpha-D-galactopyranose; dTDP-3-dehydro-6-deoxy-alpha-D-galactopyranose; UDP-4-amino-4,6-dideoxy-N-acetyl-beta-L-altrosamine; UDP-2,4-bis(acetamido)-2,4,6-trideoxy-beta-L-altropyranose; 2,4-Bis(acetamido)-2,4,6-trideoxy-beta-L-altropyranose; Pseudaminic acid; CMP-pseudaminic acid; dTDP-3-acetamido-3,6-dideoxy-alpha-D-galactopyranose; UDP-2-acetamido-3-amino-2,3-dideoxy-alpha-D-glucuronate; UDP-2-acetamido-2-deoxy-alpha-D-ribo-hex-3-uluronate; dTDP-4-acetamido-4,6-dideoxy-alpha-D-galactose; GDP-4-dehydro-3,6-dideoxy-alpha-D-mannose; GDP-beta-L-colitose; GDP-4-amino-4,6-dideoxy-alpha-D-mannose; GDP-4-acetamido-4,6-dideoxy-alpha-D-mannose; dTDP-alpha-D-fucofuranose; UDP-2-acetamido-2,6-dideoxy-beta-L-talose; UDP-2-acetamido-2,6-dideoxy-beta-L-lyxo-4-hexulose; UDP-N-acetyl-beta-L-fucosamine; UDP-2-acetamido-2-deoxy-alpha-D-galacturonamide; UDP-2,3-dideoxy-2-acetamido-3-acetamidino-alpha-D-mannuronic acid; UDP-2-acetamido-4-(D-alanylamino)-2,4,6-trideoxy-alpha-D-glucopyranose; UDP-2-acetamido-4-(D-alanylamino)-2,4,6-trideoxy-alpha-D-mannopyranose; 2-Acetamido-4-(D-alanylamino)-2,4,6-trideoxy-D-mannopyranose; 5-N-Acetyl-7-N-(D-alanyl)-legionaminic acid; CMP-5-N-acetyl-7-N-(D-alanyl)-legionaminic acid; UDP-2,4-diacetamido-2,4,6-trideoxy-beta-L-idose; UDP-2,4-diacetamido-2,4,6-trideoxy-beta-L-gulose; 2,4-Diacetamido-2,4,6-trideoxy-beta-L-gulose; 5,7-Diacetamido-3,5,7,9-tetradeoxy-L-glycero-D-galacto-non-2-ulosonic acid; CMP-5,7-diacetamido-3,5,7,9-tetradeoxy-L-glycero-D-galacto-non-2-ulosonic acid; dTDP-3-acetamido-3,6-dideoxy-alpha-D-glucose; UDP-2-acetamido-2,6-dideoxy-beta-L-mannose; UDP-2-acetamido-2,6-dideoxy-beta-L-glucose; UDP-2-acetamido-2,6-dideoxy-alpha-D-galactose; UDP-2-acetamido-2,6-dideoxy-alpha-D-glucose; UDP-2,6-dideoxy-2-acetamidino-beta-L-galactose; UDP-4-amino-4,6-dideoxy-N-acetyl-beta-L-idosamine; GDP-N-formyl-alpha-D-perosamine; UDP-2-acetamido-4-amino-2,4,6-trideoxy-D-galactose; UDP-2-acetamido-2-deoxy-L-altruronic acid

This pathway is O-Antigen nucleotide sugar biosynthesis - Brevibacillus ruminantium.
KEGG pathway brum00541
Class: Metabolism > Glycan biosynthesis and metabolism

The O-antigen is a repetitive glycan polymer with a repeat unit of two to six sugar residues, and comprises the outermost and immunogenic domain of the lipopolysaccharide (map00540). Most of the sugar residues are derived from nucleotide sugars and the genes for their biosynthesis seem to be well conserved among Gram-negative bacterial species. They include UDP-sugars synthesized from Glc-1P via UDP-Glc or from GlcNAc-1P via UDP-GlcNAc, GDP-sugars synthesized from Fru-6P via GDP-Man, and dTDP-sugars and CDP-sugars synthesized from Glc-1P via dTDP-Glc and CDP-Glc, respectively. CMP-sugars are also synthesized from UDP-GlcNAc. The O-antigen nucleotide sugar biosynthesis genes often form gene clusters with glycosyltransferase genes and other processing genes such as for translocation and polymerization.

## Modules complete in this genome
  UDP-ManNAcA biosynthesis, UDP-GlcNAc => UDP-ManNAcA (M01014)

## Related pathways
  Amino sugar and nucleotide sugar metabolism
